RNA biosynthesis > DNA-dependent RNA polymerase (Pol) complexes > Pol I catalytic components > subunit 1
Triticum aestivum, MapMan bin assignment (PLAZA 5.0)

Identifier: 15.1.1.1
Parent bin: RNA biosynthesis > DNA-dependent RNA polymerase (Pol) complexes > Pol I catalytic components

Genes assigned to this bin (3):
- LOC123087765 (DNA-directed RNA polymerase I subunit 1)
- LOC123114167 (DNA-directed RNA polymerase I subunit 1)
- LOC123123657 (DNA-directed RNA polymerase I subunit 1)
